Pectin degradation in Parasedimentitalea huanghaiensis

Class: Glycan metabolism. Proteins placed by automatic annotation (unreviewed entries).

Sub-pathway: 2-dehydro-3-deoxy-D-gluconate from pectin
Step 4 of 5: 5-dehydro-4-deoxy-D-glucuronate isomerase (EC 5.3.1.17). Genes: kduI (GO984_19865, A0A6L6WJS1)
  5-dehydro-4-deoxy-D-glucuronate = 3-deoxy-D-glycero-2,5-hexodiulosonate [RHEA:23896]
